Organism: Porphyridium purpureum. Proteins placed by automatic annotation (unreviewed entries).

Sub-pathway: L-alanine and anthranilate from L-kynurenine
Step 1 of 1: kynureninase (EC 3.7.1.3). Genes: KYNU (FVE85_5218, A0A5J4Z3U6)
  L-kynurenine + H2O = anthranilate + L-alanine + H(+) [RHEA:16813]
  3-hydroxy-L-kynurenine + H2O = 3-hydroxyanthranilate + L-alanine + H(+) [RHEA:25143]

Pathway: L-kynurenine degradation (amino-acid degradation) in Porphyridium purpureum.
